# Polycyclic aromatic hydrocarbon degradation - Achromobacter aegrifaciens
KEGG pathway aaeg00624
Organism: Achromobacter aegrifaciens (Prokaryotes > Bacteria > Betaproteobacteria > Achromobacter)
Genes are placed on KEGG's reference pathway by orthology. The organism may not use every step.
Class: Metabolism > Xenobiotics biodegradation and metabolism

Reactions:
Phthalate => cis-4,5-Dihydroxycyclohexa-1(6),2-diene-1,2-dicarboxylate. Phthalate + Oxygen + NADH + H+ <=> cis-4,5-Dihydroxycyclohexa-1(6),2-diene-1,2-dicarboxylate + NAD+ (R03630, EC 1.14.12.7). Catalysed by phthalate 4,5-dioxygenase: RA224_28120.
cis-4,5-Dihydroxycyclohexa-1(6),2-diene-1,2-dicarboxylate => 4,5-Dihydroxyphthalate. cis-4,5-Dihydroxycyclohexa-1(6),2-diene-1,2-dicarboxylate + NAD+ <=> 4,5-Dihydroxyphthalate + NADH + H+ (R05275, EC 1.3.1.64). Catalysed by phthalate 4,5-cis-dihydrodiol dehydrogenase: RA224_28115.
Fluorene => Fluoren-9-ol. Fluorene + Oxygen + NADH + H+ <=> Fluoren-9-ol + NAD+ + H2O (R05422, EC 1.14.12.12, 1.14.12.-). Catalysed by naphthalene 1,2-dioxygenase ferredoxin component: RA224_13530, RA224_27675.
Fluorene => (+)-(3S,4R)-cis-3,4-Dihydroxy-3,4-dihydrofluorene. Fluorene + Oxygen + NADH + H+ <=> (+)-(3S,4R)-cis-3,4-Dihydroxy-3,4-dihydrofluorene + NAD+ (R05423, EC 1.14.12.12). Catalysed by naphthalene 1,2-dioxygenase ferredoxin component: RA224_13530, RA224_27675.
Anthracene => Anthracene-cis-1,2-dihydrodiol. Anthracene + Oxygen + NADH + H+ <=> Anthracene-cis-1,2-dihydrodiol + NAD+ (R07704, EC 1.14.12.12). Catalysed by naphthalene 1,2-dioxygenase ferredoxin component: RA224_13530, RA224_27675.
Benzo[a]pyrene => Benzo[a]pyrene-cis-9,10-dihydrodiol. Benzo[a]pyrene + Oxygen + NADH + H+ <=> Benzo[a]pyrene-cis-9,10-dihydrodiol + NAD+ (R09159, EC 1.14.12.12). Catalysed by naphthalene 1,2-dioxygenase ferredoxin component: RA224_13530, RA224_27675.
